Pathway: Secondary bile acid biosynthesis - Steroidobacter denitrificans
KEGG pathway sdf00121
Organism: Steroidobacter denitrificans (Prokaryotes > Bacteria > other Gammaproteobacteria > Steroidobacter)
The steps and any description are KEGG's general ones. This genome's genes are matched to them by orthology.
Class: Metabolism > Lipid metabolism

The secondary bile acids are derived from the primary bile acids by the enzymatic action of intestinal bacteria through the process of deconjugation and dehydroxylation. The secondary bile acids in humans include deoxycholic acid and lithocholic acid, formed from the 7alpha-dehydroxylation of cholic acid and chenodeoxycholic acid, respectively.

Genes
  ACG33_01260: long-chain-fatty-acid--CoA ligase [K15868; EC 6.2.1.7]
